EMBL GEMs Thaumasiovibrio occultus C4II189: Threonine and Lysine Metabolism
Organism: Thaumasiovibrio occultus C4II189
13 reactions and 19 genes.
The model file names no subsystems; reactions are grouped by the subsystem or pathway that their identifiers have in BiGG, VMH, KEGG or MetaCyc, so a group may be only a fragment of its pathway.

1. Aspartate kinase (ASPK), EC 2.7.2.4
   L-Aspartate + ATP ⇌ 4-Phospho-L-aspartate + ADP  (cytosol)
   Genes: WP_086937602.1 or WP_086937765.1 or WP_086938832.1 or WP_086940511.1 or WP_086940956.1

2. Aspartate-semialdehyde dehydrogenase (ASAD), EC 1.2.1.11
   L-Aspartate 4-semialdehyde + NADP+ + Phosphate ⇌ 4-Phospho-L-aspartate + H+ + NADPH  (cytosol)
   Genes: WP_086938172.1 or WP_086938179.1

3. L-allo-threonine dehydrogenase (ATHRDHr), EC 1.1.1.381
   L-Allo-threonine + NADP+ ⇌ L-2-Amino-3-oxobutanoate + H+ + NADPH  (cytosol)
   Genes: WP_086937591.1 or WP_086939555.1

4. Homoserine dehydrogenase (NADPH) (HSDy), EC 1.1.1.3
   L-Homoserine + NADP+ ⇌ L-Aspartate 4-semialdehyde + H+ + NADPH  (cytosol)
   Genes: WP_086937765.1 or WP_086940511.1

5. Dihydrodipicolinate synthase (DHDPS)
   L-Aspartate 4-semialdehyde + Pyruvate → 2,3-Dihydrodipicolinate + H+ + 2 H2O  (cytosol)
   Genes: WP_086941212.1

6. Dihydrodipicolinate reductase (NADPH) (DHDPRy), EC 1.3.1.26
   2,3-Dihydrodipicolinate + H+ + NADPH → NADP+ + 2,3,4,5-Tetrahydrodipicolinate  (cytosol)
   Genes: WP_086940617.1

7. Tetrahydrodipicolinate succinylase (THDPS), EC 2.3.1.117
   H2O + Succinyl-CoA + 2,3,4,5-Tetrahydrodipicolinate → CoA + N-Succinyl-2-L-amino-6-oxoheptanedioate  (cytosol)
   Genes: WP_086939283.1 or WP_086939818.1

8. Succinyldiaminopimelate transaminase (SDPTA), EC 2.6.1.17
   2-Oxoglutarate + N-Succinyl-LL-2,6-diaminoheptanedioate ⇌ L-Glutamate + N-Succinyl-2-L-amino-6-oxoheptanedioate  (cytosol)
   Genes: WP_086940674.1

9. Homoserine kinase (HSK), EC 2.7.1.39
   ATP + L-Homoserine → ADP + H+ + O-Phospho-L-homoserine  (cytosol)
   Genes: WP_086940510.1

10. Threonine synthase (THRS), EC 4.2.3.1
   H2O + O-Phospho-L-homoserine → Phosphate + L-Threonine  (cytosol)
   Genes: WP_086940509.1

11. Succinyl-diaminopimelate desuccinylase (SDPDS), EC 3.5.1.18
   H2O + N-Succinyl-LL-2,6-diaminoheptanedioate → LL-2,6-Diaminoheptanedioate + Succinate  (cytosol)
   Genes: WP_086939831.1

12. Diaminopimelate epimerase (DAPE), EC 5.1.1.7
   LL-2,6-Diaminoheptanedioate ⇌ Meso-2,6-Diaminoheptanedioate  (cytosol)
   Genes: WP_086939217.1

13. Diaminopimelate decarboxylase (DAPDC), EC 4.1.1.20
   Meso-2,6-Diaminoheptanedioate + H+ → CO2 + L-Lysine  (cytosol)
   Genes: WP_086939218.1